One subsystem of EMBL GEMs Nitrospira defluvii, a genome-scale metabolic model of Nitrospira defluvii: 15 reactions and 13 genes.
The model file names no subsystems; reactions are grouped by the subsystem or pathway that their identifiers have in BiGG, VMH, KEGG or MetaCyc, so a group may be only a fragment of its pathway.

- 2-Oxobutanoate + H+ + Pyruvate -> (S)-2-Aceto-2-hydroxybutanoate + CO2 in the cytosol. 2-aceto-2-hydroxybutanoate synthase (EC 2.2.1.6), encoded by (WP_013247585.1 and WP_013247586.1) or (WP_013247585.1 and WP_013248575.1).
- (S)-2-Aceto-2-hydroxybutanoate + H+ + NADPH <-> (R)-2,3-Dihydroxy-3-methylpentanoate + NADP+ in the cytosol. Ketol-acid reductoisomerase (2-Acetolactate) (EC 1.1.1.86), encoded by WP_013247587.1.
- (R)-2,3-Dihydroxy-3-methylpentanoate -> (S)-3-Methyl-2-oxopentanoate + H2O in the cytosol. Dihydroxy-acid dehydratase (2,3-dihydroxy-3-methylpentanoate) (EC 4.2.1.9), encoded by WP_013246767.1 or WP_013249912.1.
- 2-Oxoglutarate + L-Isoleucine <-> (S)-3-Methyl-2-oxopentanoate + L-Glutamate in the cytosol. Isoleucine transaminase (EC 2.6.1.42), encoded by WP_013247688.1 or WP_013250235.1.
- 2-Oxoglutarate + L-Leucine <-> 4-Methyl-2-oxopentanoate + L-Glutamate in the cytosol. Leucine transaminase (EC 2.6.1.67), encoded by WP_013250235.1.
- 4-Methyl-2-oxopentanoate + L-Glutamate -> 2-Oxoglutarate + L-Leucine in the cytosol. Leucine transaminase (irreversible) (EC 2.6.1.67), encoded by WP_013247688.1.
- 2-Oxoglutarate + L-Valine <-> 3-Methyl-2-oxobutanoate + L-Glutamate in the cytosol. Valine transaminase (EC 2.6.1.6), encoded by WP_013247688.1 or WP_013250235.1.
- 3-Methyl-2-oxobutanoate + Acetyl-CoA + H2O -> 3-Carboxy-3-hydroxy-4-methylpentanoate + CoA + H+ in the cytosol. 2-isopropylmalate synthase (EC 2.3.3.13), encoded by WP_013247590.1.
- 2-Isopropylmaleate + H2O <-> 3-Carboxy-3-hydroxy-4-methylpentanoate in the cytosol. 2-isopropylmalate hydratase (EC 4.2.1.33), encoded by WP_013250827.1 or (WP_013250827.1 and WP_013250828.1).
- H+ + 2 Pyruvate -> (S)-2-Acetolactate + CO2 in the cytosol. Acetolactate synthase (EC 2.2.1.6), encoded by WP_013248866.1 or (WP_013247585.1 and WP_013247586.1) or (WP_013247585.1 and WP_013248575.1).
- (R)-2,3-Dihydroxy-3-methylbutanoate + NADP+ <-> (S)-2-Acetolactate + H+ + NADPH in the cytosol. Ketol-acid reductoisomerase (2,3-dihydroxy-3-methylbutanoate) (EC 1.1.1.86), encoded by WP_013247587.1.
- (R)-2,3-Dihydroxy-3-methylbutanoate -> 3-Methyl-2-oxobutanoate + H2O in the cytosol. Dihydroxy-acid dehydratase (2,3-dihydroxy-3-methylbutanoate) (EC 4.2.1.9), encoded by WP_013246767.1 or WP_013249912.1.
- 3-Carboxy-2-hydroxy-4-methylpentanoate + NAD+ -> 3-Carboxy-4-methyl-2-oxopentanoate + H+ + NADH in the cytosol. 3-isopropylmalate dehydrogenase (EC 1.1.1.85), encoded by WP_013247592.1.
- 3-Carboxy-4-methyl-2-oxopentanoate + H+ -> 4-Methyl-2-oxopentanoate + CO2 in the cytosol. 2-Oxo-4-methyl-3-carboxypentanoate decarboxylation (EC 1.1.1.85), spontaneous (no gene).
- 3-Carboxy-2-hydroxy-4-methylpentanoate <-> 2-Isopropylmaleate + H2O in the cytosol. 3-isopropylmalate dehydratase (EC 4.2.1.33), encoded by WP_013250827.1 or (WP_013250827.1 and WP_013250828.1).

Subsystem: Valine, leucine, and isoleucine metabolism